Organism: Beta vulgaris subsp. vulgaris
Source: MapMan bin assignment (MapMan store resource 534)

Genes assigned to this bin (1):
- bv5_126970_ryox

MapMan bin: Cell division > DNA replication > elongation > DNA-tracking platform > PCNA sliding clamp loader complex > component RFC3
Identifier: 13.1.3.4.2.3
Parent bin: Cell division > DNA replication > elongation > DNA-tracking platform > PCNA sliding clamp loader complex
